# Vesicle trafficking > exocytic trafficking > secretory vesicle trafficking > ECHIDNA-YIP trafficking complex > component YIP4

Organism: Cardamine hirsuta
Source: MapMan bin assignment (PLAZA 5.0)

Genes assigned to this bin (2):
- CARHR109400
- CARHR238170

Identifier: 22.5.3.2.2
Parent bin: Vesicle trafficking > exocytic trafficking > secretory vesicle trafficking > ECHIDNA-YIP trafficking complex
